A KEGG organism pathway
Organism: Stutzerimonas kunmingensis (Prokaryotes > Bacteria > other Gammaproteobacteria > Stutzerimonas)
The steps and any description are KEGG's general ones. This genome's genes are matched to them by orthology.

[Reaction sequence 1 (genes listed for only part of it)]
1. Pyruvate => (R)-2-Methylmalate. Reaction R07399. No gene is listed for this step.
2. (R)-2-Methylmalate <=> 2-Methylmaleate. (R)-2-Methylmalate <=> 2-Methylmaleate + H2O (R03896, EC 4.2.1.35). Catalysed by 3-isopropylmalate/(R)-2-methylmalate dehydratase large subunit: leuC (LW136_10100); 3-isopropylmalate/(R)-2-methylmalate dehydratase small subunit: leuD (LW136_10105).
3. 2-Methylmaleate <=> D-erythro-3-Methylmalate. 2-Methylmaleate + H2O <=> D-erythro-3-Methylmalate (R03898, EC 4.2.1.35). Catalysed by 3-isopropylmalate/(R)-2-methylmalate dehydratase large subunit: leuC; 3-isopropylmalate/(R)-2-methylmalate dehydratase small subunit: leuD.
4. D-erythro-3-Methylmalate <=> 2-Oxobutanoate. 2-Oxobutanoate + CO2 + NADH + H+ <=> D-erythro-3-Methylmalate + NAD+ (R00994, EC 1.1.1.85). Catalysed by 3-isopropylmalate dehydrogenase: leuB (LW136_10110).

[Further reactions]
  Pyruvate => (S)-2-Acetolactate. (S)-2-Acetolactate + CO2 <=> 2 Pyruvate (R00226, EC 2.2.1.6). Catalysed by acetolactate synthase I/II/III large subunit: LW136_04955; acetolactate synthase I/III small subunit: ilvN (LW136_04960).
  Itaconate <=> Itaconyl-CoA. ATP + Itaconate + CoA <=> ADP + Orthophosphate + Itaconyl-CoA (R02404, EC 6.2.1.5). Catalysed by succinyl-CoA synthetase alpha subunit: sucD (LW136_10575); succinyl-CoA synthetase beta subunit: sucC (LW136_10570).
  Itaconyl-CoA <=> Itaconate. Succinyl-CoA + Itaconate <=> Succinate + Itaconyl-CoA (R02407, EC 2.8.3.-). Catalysed by itaconate CoA-transferase: LW136_09785.
  (3S)-Citramalyl-CoA <=> Pyruvate. (3S)-Citramalyl-CoA <=> Acetyl-CoA + Pyruvate (R00237, EC 4.1.3.25). Catalysed by (S)-citramalyl-CoA lyase: LW136_09790.
  (3S)-Citramalyl-CoA <=> Itaconyl-CoA. (3S)-Citramalyl-CoA <=> Itaconyl-CoA + H2O (R02491, EC 4.2.1.56). Catalysed by itaconyl-CoA hydratase / mesaconyl-C4 CoA hydratase: LW136_09765.
  (S)-2-Methylmalate <=> (3S)-Citramalyl-CoA. Succinyl-CoA + (S)-2-Methylmalate <=> Succinate + (3S)-Citramalyl-CoA (R03154, EC 2.8.3.22). Catalysed by itaconate CoA-transferase: LW136_09785.

This pathway is C5-Branched dibasic acid metabolism - Stutzerimonas kunmingensis.
KEGG pathway pkg00660
Class: Metabolism > Carbohydrate metabolism
